Tricarboxylic acid cycle in Sphingomonas palmae

Class: Carbohydrate metabolism. Proteins placed by automatic annotation (unreviewed entries).

Sub-pathway: isocitrate from oxaloacetate
Step 1 of 2: citrate synthase (unknown stereospecificity) (EC 2.3.3.16); citrate (Si)-synthase (EC 2.3.3.1). Genes: SAMN05216382_0792 (A0A1H7IJX1)
  oxaloacetate + acetyl-CoA + H2O = citrate + CoA + H(+) [RHEA:16845]
Step 2 of 2: aconitate hydratase (EC 4.2.1.3); 2-methylisocitrate dehydratase (EC 4.2.1.99). Genes: SAMN05216382_1302 (A0A1H7LS09)
  citrate = D-threo-isocitrate [RHEA:10336]
  (2S,3R)-3-hydroxybutane-1,2,3-tricarboxylate = 2-methyl-cis-aconitate + H2O [RHEA:17941]

Sub-pathway: succinate from succinyl-CoA (ligase route)
Step 1 of 1: succinate--CoA ligase (ADP-forming) (EC 6.2.1.5); succinate--CoA ligase (GDP-forming) (EC 6.2.1.4). Genes: sucD (SAMN05216382_1836, A0A1H7PET5)
  succinate + ATP + CoA = succinyl-CoA + ADP + phosphate [RHEA:17661]
  GTP + succinate + CoA = succinyl-CoA + GDP + phosphate [RHEA:22120]
Step 1 of 1: succinate--CoA ligase (ADP-forming) (EC 6.2.1.5); succinate--CoA ligase (GDP-forming) (EC 6.2.1.4); malate--CoA ligase (EC 6.2.1.9). Genes: sucC (SAMN05216382_2512, A0A1H7SB95)
  succinate + ATP + CoA = succinyl-CoA + ADP + phosphate [RHEA:17661]
  GTP + succinate + CoA = succinyl-CoA + GDP + phosphate [RHEA:22120]
  (S)-malate + ATP + CoA = (S)-malyl-CoA + ADP + phosphate [RHEA:26193]

Sub-pathway: fumarate from succinate (eukaryal route)
Step 1 of 1: succinate dehydrogenase (EC 1.3.5.1). Genes: SAMN05216382_1840 (A0A1H7PFC8), SAMN05216382_1844 (A0A1H7PFW8)
  a quinone + succinate = fumarate + a quinol [RHEA:40523]

Sub-pathway: (S)-malate from fumarate
Step 1 of 1: fumarate hydratase (EC 4.2.1.2). Genes: fumC (SAMN05216382_1252, A0A1H7LJ35)
  (S)-malate = fumarate + H2O [RHEA:12460]

Not placed at a step:
Other members. Genes: SAMN05216382_1845 (A0A1H7PGZ1)
